Nucleotide-sugar metabolism in Enterococcus aquimarinus

Class: Carbohydrate metabolism. Proteins placed by automatic annotation (unreviewed entries).

Member: UTP--glucose-1-phosphate uridylyltransferase (EC 2.7.7.9). Genes: RU93_GL000650 (A0A1L8QQC8), RU93_GL001451 (A0A1L8QVE0)
  alpha-D-glucose 1-phosphate + UTP + H(+) = UDP-alpha-D-glucose + diphosphate [RHEA:19889]
